MapMan bin: Cell cycle organisation > cell cycle control > cyclin-dependent regulation > cyclin activities > cyclin (SDS)
Species: Capsicum annuum
Database: MapMan bin assignment (PLAZA 5.0)
Identifier: 13.1.1.1.11
Parent bin: Cell cycle organisation > cell cycle control > cyclin-dependent regulation > cyclin activities

Genes assigned to this bin (1):
- CAN.G74.21
